Pyridoxine 5'-phosphate biosynthesis in Amycolatopsis balhimycina DSM 5908

Class: Cofactor biosynthesis. Proteins placed by automatic annotation (unreviewed entries).

Sub-pathway: pyridoxine 5'-phosphate from D-erythrose 4-phosphate
Step 3 of 5: phosphoserine transaminase (EC 2.6.1.52). Genes: serC (DMA12_20245, A0A428WIR5)
  O-phospho-L-serine + 2-oxoglutarate = 3-phosphooxypyruvate + L-glutamate [RHEA:14329]
  4-(phosphooxy)-L-threonine + 2-oxoglutarate = (R)-3-hydroxy-2-oxo-4-phosphooxybutanoate + L-glutamate [RHEA:16573]
